Riboflavin biosynthesis in Corynebacterium diphtheriae NCTC 13129

Class: Cofactor biosynthesis. Proteins placed by automatic annotation (unreviewed entries).

Sub-pathway: 2-hydroxy-3-oxobutyl phosphate from D-ribulose 5-phosphate
Step 1 of 1: 3,4-dihydroxy-2-butanone-4-phosphate synthase (EC 4.1.99.12); GTP cyclohydrolase II (EC 3.5.4.25). Genes: ribA (DIP1317, Q6NH28)
  D-ribulose 5-phosphate = (2S)-2-hydroxy-3-oxobutyl phosphate + formate + H(+) [RHEA:18457]
  GTP + 4 H2O = 2,5-diamino-6-hydroxy-4-(5-phosphoribosylamino)-pyrimidine + formate + 2 phosphate + 3 H(+) [RHEA:23704]

Sub-pathway: 5-amino-6-(D-ribitylamino)uracil from GTP
Step 2 of 4: diaminohydroxyphosphoribosylaminopyrimidine deaminase (EC 3.5.4.26); 5-amino-6-(5-phosphoribosylamino)uracil reductase (EC 1.1.1.193). Genes: ribD (DIP1319, Q6NH26)
  2,5-diamino-6-hydroxy-4-(5-phosphoribosylamino)-pyrimidine + H2O + H(+) = 5-amino-6-(5-phospho-D-ribosylamino)uracil + NH4(+) [RHEA:21868]
  5-amino-6-(5-phospho-D-ribitylamino)uracil + NADP(+) = 5-amino-6-(5-phospho-D-ribosylamino)uracil + NADPH + H(+) [RHEA:17845]
